Organism: Symmachiella dynata. Proteins placed by automatic annotation (unreviewed entries).

Member: lipid IVA 3-deoxy-D-manno-octulosonic acid transferase (EC 2.4.99.12). Genes: waaA (Mal52_23350, A0A517ZN03)
  lipid IVA (E. coli) + CMP-3-deoxy-beta-D-manno-octulosonate = alpha-Kdo-(2->6)-lipid IVA (E. coli) + CMP + H(+) [RHEA:28066]

Pathway: LPS core biosynthesis (bacterial outer membrane biogenesis) in Symmachiella dynata.
